A KEGG organism pathway
Organism: Agromyces aureus (Prokaryotes > Bacteria > Actinomycetota > Agromyces)
Genes are placed on KEGG's reference pathway by orthology. The organism may not use every step.

Reaction sequence 1
Step 1: L-Aspartate => 4-Phospho-L-aspartate. ATP + L-Aspartate <=> ADP + 4-Phospho-L-aspartate (R00480, EC 2.7.2.4). Catalysed by aspartate kinase: ATC03_05420.
Step 2: 4-Phospho-L-aspartate => L-Aspartate 4-semialdehyde. L-Aspartate 4-semialdehyde + Orthophosphate + NADP+ <=> 4-Phospho-L-aspartate + NADPH + H+ (R02291, EC 1.2.1.11). Catalysed by aspartate-semialdehyde dehydrogenase: ATC03_05425.
Step 3: L-Aspartate 4-semialdehyde <=> L-Homoserine. L-Homoserine + NAD+ <=> L-Aspartate 4-semialdehyde + NADH + H+ (R01773, EC 1.1.1.3). Catalysed by homoserine dehydrogenase: ATC03_13615. Alternatively: L-Homoserine + NADP+ <=> L-Aspartate 4-semialdehyde + NADPH + H+ (R01775, EC 1.1.1.3). Catalysed by homoserine dehydrogenase: ATC03_13615.
Step 4: L-Homoserine => O-Phospho-L-homoserine. ATP + L-Homoserine <=> ADP + O-Phospho-L-homoserine (R01771, EC 2.7.1.39). Catalysed by homoserine kinase: ATC03_13605.
Step 5: O-Phospho-L-homoserine => L-Threonine. O-Phospho-L-homoserine + H2O <=> L-Threonine + Orthophosphate (R01466, EC 4.2.3.1). Catalysed by threonine synthase: ATC03_13610.

Reaction sequence 2
Step 1: 3-Phospho-D-glycerate <=> 3-Phosphonooxypyruvate. 3-Phospho-D-glycerate + NAD+ <=> 3-Phosphonooxypyruvate + NADH + H+ (R01513, EC 1.1.1.95). Catalysed by D-3-phosphoglycerate dehydrogenase / 2-oxoglutarate reductase: ATC03_08095.
Step 2: 3-Phosphonooxypyruvate <=> O-Phospho-L-serine. O-Phospho-L-serine + 2-Oxoglutarate <=> 3-Phosphonooxypyruvate + L-Glutamate (R04173, EC 2.6.1.52). Catalysed by phosphoserine aminotransferase: ATC03_06365.
Step 3: O-Phospho-L-serine => L-Serine. O-Phospho-L-serine + H2O <=> L-Serine + Orthophosphate (R00582, EC 3.1.3.3). Catalysed by phosphoserine phosphatase: ATC03_09995.

Reaction sequence 3
Step 1: Glycine + Lipoylprotein <=> [Protein]-S8-aminomethyldihydrolipoyllysine + CO2 (R03425, EC 1.4.4.2). Catalysed by glycine cleavage system P protein (glycine dehydrogenase): ATC03_07305.
Step 2: [Protein]-S8-aminomethyldihydrolipoyllysine + Tetrahydrofolate <=> Dihydrolipoylprotein + 5,10-Methylenetetrahydrofolate + Ammonia (R04125, EC 2.1.2.10). Catalysed by glycine cleavage system T protein (aminomethyltransferase): ATC03_07295.
Step 3: Dihydrolipoylprotein => Lipoylprotein. Dihydrolipoylprotein + NAD+ <=> Lipoylprotein + NADH + H+ (R03815, EC 1.8.1.4). Catalysed by dihydrolipoyl dehydrogenase: ATC03_10395, ATC03_17945.
Step 4: From the substrate of step 2: Glycine + Tetrahydrofolate => Ammonia + 5,10-Methylenetetrahydrofolate. Glycine + Tetrahydrofolate + NAD+ <=> 5,10-Methylenetetrahydrofolate + Ammonia + CO2 + NADH + H+ (R01221, EC 1.4.1.27). Catalysed by glycine cleavage system P protein (glycine dehydrogenase): ATC03_07305; dihydrolipoyl dehydrogenase: ATC03_10395, ATC03_17945; glycine cleavage system T protein (aminomethyltransferase): ATC03_07295; glycine cleavage system H protein: ATC03_07300.

Reaction sequence 4 (genes listed for only part of it)
Step 1: Betaine => N,N-Dimethylglycine. Reaction R13016. No gene is listed for this step.
Step 2: N,N-Dimethylglycine => Sarcosine. Reaction R01564 or R01565 or R13028. No gene is listed for this step.
Step 3: Sarcosine => Glycine. Sarcosine + H2O + Oxygen <=> Glycine + Formaldehyde + Hydrogen peroxide (R00610, EC 1.5.3.1). Catalysed by sarcosine oxidase: ATC03_02440.
Step 4: Glycine <=> L-Serine. 5,10-Methylenetetrahydrofolate + Glycine + H2O <=> Tetrahydrofolate + L-Serine (R00945, EC 2.1.2.1). Catalysed by glycine hydroxymethyltransferase: ATC03_06035.
Step 5: L-Serine => Pyruvate. L-Serine <=> Pyruvate + Ammonia (R00220, EC 4.3.1.17, 4.3.1.19). Catalysed by L-serine dehydratase: ATC03_06610; threonine dehydratase: ATC03_07010.

Further reactions
L-Aspartate 4-semialdehyde => L-2,4-Diaminobutanoate. L-Glutamate + L-Aspartate 4-semialdehyde <=> 2-Oxoglutarate + L-2,4-Diaminobutanoate (R06977, EC 2.6.1.76). Catalysed by diaminobutyrate-2-oxoglutarate transaminase: ATC03_03935.
L-Serine + L-Homocysteine => L-Cystathionine. L-Serine + L-Homocysteine <=> L-Cystathionine + H2O (R01290, EC 4.2.1.22). Catalysed by cystathionine beta-synthase: ATC03_03380.
L-Threonine <=> Glycine. L-Threonine <=> Glycine + Acetaldehyde (R00751, EC 4.1.2.48). Catalysed by threonine aldolase: ATC03_18710.
Glycine => Glyoxylate. Glycine + H2O + Oxygen <=> Glyoxylate + Ammonia + Hydrogen peroxide (R00366, EC 1.4.3.3). Catalysed by D-amino-acid oxidase: ATC03_19340.
Glycine <=> L-2-Amino-3-oxobutanoic acid. Acetyl-CoA + Glycine <=> CoA + L-2-Amino-3-oxobutanoic acid (R00371, EC 2.3.1.29). Catalysed by glycine C-acetyltransferase: ATC03_00560.
Aminoacetone => Methylglyoxal. Aminoacetone + H2O + Oxygen <=> Methylglyoxal + Ammonia + Hydrogen peroxide (R02529, EC 1.4.3.21). Catalysed by primary-amine oxidase: ATC03_00980, ATC03_14675.
Glycine <=> L-Allothreonine. L-Allothreonine <=> Glycine + Acetaldehyde (R06171, EC 4.1.2.48). Catalysed by threonine aldolase: ATC03_18710.
L-Threonine => 2-Oxobutanoate. L-Threonine <=> 2-Oxobutanoate + Ammonia (R00996, EC 4.3.1.19). Catalysed by threonine dehydratase: ATC03_07010.
L-Threonine => L-2-Amino-3-oxobutanoic acid. L-Threonine + NAD+ <=> L-2-Amino-3-oxobutanoic acid + NADH + H+ (R01465, EC 1.1.1.103). Catalysed by threonine 3-dehydrogenase: tdh (ATC03_00555).
L-Serine => L-Cysteine. L-Serine + Hydrogen sulfide <=> L-Cysteine + H2O (R00891, EC 4.2.1.22). Catalysed by cystathionine beta-synthase: ATC03_03380.
L-Serine => L-Tryptophan. L-Serine + Indoleglycerol phosphate <=> L-Tryptophan + D-Glyceraldehyde 3-phosphate + H2O (R02722, EC 4.2.1.20). Catalysed by tryptophan synthase alpha chain: ATC03_09610; tryptophan synthase beta chain: ATC03_09605.
D-Glycerate => 2-Phospho-D-glycerate. D-Glycerate + ATP <=> 2-Phospho-D-glycerate + ADP (R08572, EC 2.7.1.165). Catalysed by glycerate 2-kinase: ATC03_05060.
2-Phospho-D-glycerate <=> 3-Phospho-D-glycerate (R01518, EC 5.4.2.11). Catalysed by 2,3-bisphosphoglycerate-dependent phosphoglycerate mutase: ATC03_06200.

Compounds on the reference map, across all species
CO2; Ammonia; Pyruvate; Glycine; Glyoxylate; L-Aspartate; L-Serine; L-Tryptophan; L-Cysteine; Tetrahydrofolate; 2-Oxobutanoate; Choline; 5,10-Methylenetetrahydrofolate; Hydroxypyruvate; L-Threonine; 3-Phospho-D-glycerate; Sarcosine; D-Glycerate; L-Homoserine; Creatine; 5-Aminolevulinate; L-Aspartate 4-semialdehyde; Methylglyoxal; Betaine aldehyde; Guanidinoacetate; 2-Phospho-D-glycerate; Betaine; D-Serine; 1,3-Diaminopropane; O-Phospho-L-serine; N,N-Dimethylglycine; O-Phospho-L-homoserine; [Protein]-S8-aminomethyldihydrolipoyllysine; Aminoacetone; Lipoylprotein; L-Cystathionine; Phosphatidylserine; Dihydrolipoylprotein; 4-Phospho-L-aspartate; (R)-1-Aminopropan-2-ol; 3-Phosphonooxypyruvate; L-2,4-Diaminobutanoate; L-2-Amino-3-oxobutanoic acid; L-Allothreonine; Ectoine; N(gamma)-Acetyldiaminobutyrate; 5-Hydroxyectoine; N(alpha)-Acetyl-L-2,4-diaminobutyrate

The pathway described above: Glycine, serine and threonine metabolism - Agromyces aureus
KEGG pathway agy00260
Class: Metabolism > Amino acid metabolism

Serine is derived from 3-phospho-D-glycerate, an intermediate of glycolysis, and glycine is derived from serine. Threonine is an essential amino acid, which animals cannot synthesize. In bacteria and plants, threonine is derived from aspartate.

Modules complete in this genome
Serine biosynthesis, glycerate-3P => serine (M00020)
Threonine biosynthesis, aspartate => homoserine => threonine (M00018)
Glycine cleavage system (M00621)

Related pathways
Glycolysis / Gluconeogenesis; Citrate cycle (TCA cycle); Purine metabolism; Alanine, aspartate and glutamate metabolism; Cysteine and methionine metabolism; Valine, leucine and isoleucine biosynthesis; Lysine biosynthesis; Arginine and proline metabolism; Cyanoamino acid metabolism; D-Amino acid metabolism; Glycerophospholipid metabolism; Sphingolipid metabolism; Pyruvate metabolism; Glyoxylate and dicarboxylate metabolism; Propanoate metabolism; Methane metabolism; Porphyrin metabolism; Sulfur metabolism
